A KEGG organism pathway
Organism: Pseudomonas entomophila (Prokaryotes > Bacteria > other Gammaproteobacteria > Pseudomonas)
The steps and any description are KEGG's general ones. This genome's genes are matched to them by orthology.

Reactions:
  1-Hydroxymethylnaphthalene => 1-Naphthaldehyde. 1-Hydroxymethylnaphthalene + NAD+ <=> 1-Naphthaldehyde + NADH + H+ (R06917, EC 1.1.1.1). Catalysed by S-(hydroxymethyl)glutathione dehydrogenase / alcohol dehydrogenase: adhC-1 (PSEEN2613), adhC-2 (PSEEN4196); alcohol dehydrogenase: adhB (PSEEN2959).
  (2-Naphthyl)methanol => 2-Naphthaldehyde. (2-Naphthyl)methanol + NAD+ <=> 2-Naphthaldehyde + NADH + H+ (R06927, EC 1.1.1.1). Catalysed by S-(hydroxymethyl)glutathione dehydrogenase / alcohol dehydrogenase: adhC-1, adhC-2; alcohol dehydrogenase: adhB.

The pathway described above: Naphthalene degradation - Pseudomonas entomophila
KEGG pathway pen00626
Class: Metabolism > Xenobiotics biodegradation and metabolism
